Oxidative phosphorylation in Pseudozyma flocculosa

Class: Energy metabolism. Proteins placed by automatic annotation (unreviewed entries).

Other members. Genes: PSFLO_00168 (A0A5C3ET56), PSFLO_02490 (A0A5C3EXR3), PSFLO_05279 (A0A5C3F5M5), PSFLO_07611 (A0A5C3FCP9)
